Selenocompound metabolism - Brevundimonas goettingensis
KEGG pathway bgoe00450
Organism: Brevundimonas goettingensis (Prokaryotes > Bacteria > Alphaproteobacteria > Brevundimonas)
Derived from the reference map by orthology, which does not show that the pathway is active here.
Class: Metabolism > Metabolism of other amino acids

## Reactions
- L-Selenocysteine => L-Alanine + Hydrogen selenide. L-Selenocysteine + Reduced acceptor <=> Hydrogen selenide + L-Alanine + Acceptor (R03599, EC 4.4.1.16). Catalysed by cysteine desulfurase / selenocysteine lyase: IFJ75_06290.
- Hydrogen selenide => Selenophosphoric acid. ATP + Hydrogen selenide + H2O <=> AMP + Selenophosphoric acid + Orthophosphate (R03595, EC 2.7.9.3). Catalysed by selenide, water dikinase: selD (IFJ75_12910).
- Selenate => Adenylyl selenate. ATP + Selenate <=> Diphosphate + Adenylyl selenate (R04929, EC 2.7.7.4). Catalysed by bifunctional enzyme CysN/CysC: cysN (IFJ75_14215); sulfate adenylyltransferase subunit 2: cysD (IFJ75_14210).
- Se-Methyl-L-selenocysteine => Methaneselenol. Se-Methyl-L-selenocysteine + H2O <=> Pyruvate + Ammonia + Methaneselenol (R09366, EC 4.4.1.1). Catalysed by cystathionine gamma-lyase: IFJ75_09320.
- L-Selenocysteine => L-Selenocystathionine. O-Phosphorylhomoserine + L-Selenocysteine <=> L-Selenocystathionine + Orthophosphate (R04944, EC 2.5.1.48). Catalysed by cystathionine gamma-synthase: metB (IFJ75_00495).
- L-Selenocystathionine => Selenohomocysteine. L-Selenocystathionine + H2O <=> Selenohomocysteine + Ammonia + Pyruvate (R04941, EC 4.4.1.13). Catalysed by cysteine-S-conjugate beta-lyase: metC (IFJ75_05770).
- Selenohomocysteine => L-Selenomethionine. Selenohomocysteine + 5-Methyltetrahydropteroyltri-L-glutamate <=> L-Selenomethionine + Tetrahydropteroyltri-L-glutamate (R09365, EC 2.1.1.13). Catalysed by 5-methyltetrahydrofolate--homocysteine methyltransferase: metH (IFJ75_01800), IFJ75_01815.
- L-Selenomethionine => Methaneselenol. L-Selenomethionine + H2O <=> Methaneselenol + Ammonia + 2-Oxobutanoate (R04770, EC 4.4.1.1). Catalysed by cystathionine gamma-lyase: IFJ75_09320.
- L-Selenomethionine => Selenomethionyl-tRNA(Met). ATP + L-Selenomethionine + tRNA(Met) <=> AMP + Diphosphate + Selenomethionyl-tRNA(Met) (R04773, EC 6.1.1.10). Catalysed by methionyl-tRNA synthetase: IFJ75_01895.
- L-Selenocysteine => L-Selenocystathionine. O-Succinyl-L-homoserine + L-Selenocysteine <=> L-Selenocystathionine + Succinate (R04946, EC 2.5.1.48). Catalysed by cystathionine gamma-synthase: metB.
- Selenite => Hydrogen selenide. Hydrogen selenide + 3 NADP+ + 3 H2O <=> Selenite + 3 NADPH + 5 H+ (R03596, EC 1.8.1.9). Catalysed by thioredoxin reductase (NADPH): IFJ75_12555, trxB (IFJ75_12960), IFJ75_19245.
- Methylselenic acid => Methaneselenol. 2 NADPH + 2 H+ + Methylselenic acid <=> 2 NADP+ + 2 H2O + Methaneselenol (R09372, EC 1.8.1.9). Catalysed by thioredoxin reductase (NADPH): IFJ75_12555, trxB, IFJ75_19245.

## Compounds on the reference map, across all species
Protein; L-Alanine; Hydrogen selenide; Dimethyl selenide; Selenophosphoric acid; L-Selenomethionine; Selenomethionyl-tRNA(Met); Selenite; Adenylyl selenate; L-Selenocysteine; Se-Methyl-L-selenocysteine; Se-Methylselenomethionine; gamma-Glutamyl-Se-methylselenocysteine; Selenate; Selenohomocysteine; L-Selenocystathionine; Methaneselenol; L-Seryl-tRNA(Sec); L-Selenocysteinyl-tRNA(Sec); O-Phosphoseryl-tRNA(Sec); Selenodiglutathione; Glutathioselenol; Trimethylselenonium; 1-Methylseleno-N-acetyl-D-galactosamine; Methylselenic acid; Methylselenopyruvate; Methylselenocysteine Se-oxide
